Pathway: Tryptophan metabolism - Agrobacterium cucumeris
KEGG pathway acuc00380
Organism: Agrobacterium cucumeris (Prokaryotes > Bacteria > Alphaproteobacteria > Agrobacterium)
Projected from a reference pathway through KEGG orthologs, so not all of it need apply to this organism.
Class: Metabolism > Amino acid metabolism

## Reactions
* 3-Hydroxyanthranilate => Cinnavalininate. 2 3-Hydroxyanthranilate + 4 Oxygen <=> Cinnavalininate + 2 Superoxide + 2 Hydrogen peroxide + 2 H+ (R02670, EC 1.11.1.21). Catalysed by catalase-peroxidase: katG (KZ699_23135).
* Indole-3-acetaldehyde => Indole-3-acetate. Indole-3-acetaldehyde + NAD+ + H2O <=> Indole-3-acetate + NADH + H+ (R02678, EC 1.2.1.3). Catalysed by aldehyde dehydrogenase (NAD+): KZ699_16885.
* L-Tryptophan => (Indol-3-yl)acetamide. L-Tryptophan + Oxygen <=> (Indol-3-yl)acetamide + CO2 + H2O (R00679, EC 1.13.12.3). Catalysed by tryptophan 2-monooxygenase: KZ699_25750.
* (Indol-3-yl)acetamide => Indole-3-acetate. (Indol-3-yl)acetamide + H2O <=> Indole-3-acetate + Ammonia (R03096, EC 3.5.1.4). Catalysed by amidase: KZ699_24590.
* 2-Oxoadipate => Glutaryl-CoA. 2-Oxoadipate + CoA + NAD+ <=> Glutaryl-CoA + CO2 + NADH + H+ (R01933, EC 1.2.1.-). Catalysed by dihydrolipoyl dehydrogenase: lpdA (KZ699_05580), lpdA (KZ699_11765); 2-oxoglutarate dehydrogenase E2 component (dihydrolipoamide succinyltransferase): odhB (KZ699_11780).
* Glutaryl-CoA => Crotonoyl-CoA. Glutaryl-CoA + Electron-transferring flavoprotein <=> Crotonoyl-CoA + Reduced electron-transferring flavoprotein + CO2 (R02488, EC 1.3.8.6). Catalysed by glutaryl-CoA dehydrogenase: KZ699_22155.
* Crotonoyl-CoA => (S)-3-Hydroxybutanoyl-CoA. (S)-3-Hydroxybutanoyl-CoA <=> Crotonoyl-CoA + H2O (R03026, EC 4.2.1.17). Catalysed by enoyl-CoA hydratase: KZ699_14330; 3-hydroxyacyl-CoA dehydrogenase / enoyl-CoA hydratase / 3-hydroxybutyryl-CoA epimerase: KZ699_01025.
* (S)-3-Hydroxybutanoyl-CoA => Acetoacetyl-CoA. (S)-3-Hydroxybutanoyl-CoA + NAD+ <=> Acetoacetyl-CoA + NADH + H+ (R01975, EC 1.1.1.35). Catalysed by 3-hydroxyacyl-CoA dehydrogenase / enoyl-CoA hydratase / 3-hydroxybutyryl-CoA epimerase: KZ699_01025.
* Acetoacetyl-CoA => Acetyl-CoA. 2 Acetyl-CoA <=> CoA + Acetoacetyl-CoA (R00238, EC 2.3.1.9). Catalysed by acetyl-CoA C-acetyltransferase: KZ699_01015, KZ699_12440, KZ699_17505.
* 5-Hydroxyindoleacetaldehyde => 5-Hydroxyindoleacetate. 5-Hydroxyindoleacetaldehyde + NAD+ + H2O <=> 5-Hydroxyindoleacetate + H+ + NADH (R04903, EC 1.2.1.3). Catalysed by aldehyde dehydrogenase (NAD+): KZ699_16885.
